Inositol phosphate metabolism - Actibacterium sp. EMB200-NS6
KEGG pathway con00562
Organism: Actibacterium sp. EMB200-NS6 (Prokaryotes > Bacteria > Alphaproteobacteria > Actibacterium)
Genes are placed on KEGG's reference pathway by orthology. The organism may not use every step.
Only part of this genome's gene assignments is listed here.
Class: Metabolism > Carbohydrate metabolism

Reactions
* 1D-myo-Inositol 3-phosphate => myo-Inositol. 1D-myo-Inositol 3-phosphate + H2O <=> myo-Inositol + Orthophosphate (R01187, EC 3.1.3.25). Catalysed by myo-inositol-1(or 4)-monophosphatase: TQ29_04075, TQ29_17030.
* Inositol 1-phosphate => myo-Inositol. Inositol 1-phosphate + H2O <=> myo-Inositol + Orthophosphate (R01185, EC 3.1.3.25). Catalysed by myo-inositol-1(or 4)-monophosphatase: TQ29_04075, TQ29_17030.
* 3-Oxopropanoate => Acetyl-CoA. 3-Oxopropanoate + CoA + NAD+ <=> Acetyl-CoA + CO2 + NADH + H+ (R00705, EC 1.2.1.18, 1.2.1.27). Catalysed by malonate-semialdehyde dehydrogenase (acetylating) / methylmalonate-semialdehyde dehydrogenase: TQ29_10800.
* 3-Oxopropanoate => Acetyl-CoA. 3-Oxopropanoate + CoA + NADP+ <=> Acetyl-CoA + CO2 + NADPH + H+ (R00706, EC 1.2.1.18). Catalysed by malonate-semialdehyde dehydrogenase (acetylating) / methylmalonate-semialdehyde dehydrogenase: TQ29_10800.
* Glycerone phosphate => D-Glyceraldehyde 3-phosphate. D-Glyceraldehyde 3-phosphate <=> Glycerone phosphate (R01015, EC 5.3.1.1). Catalysed by triosephosphate isomerase (TIM): TQ29_11050.
* myo-Inositol 4-phosphate => myo-Inositol. myo-Inositol 4-phosphate + H2O <=> myo-Inositol + Orthophosphate (R01186, EC 3.1.3.25). Catalysed by myo-inositol-1(or 4)-monophosphatase: TQ29_04075, TQ29_17030.
